Choline biosynthesis III

Organism: Ananas comosus
Source: Plant Reactome R-ACO-1119276; GO: choline biosynthetic process (GO:0042425)

Inferred computationally, by protein orthology, from the curated rice pathway; names of forms and residue numbers follow that pathway's proteins.

Parent pathway: Fatty acid and lipid metabolism

Steps in order:

1. phosphoryl-choline+CTP->CDP-choline+diphosphate
Inputs: ChoP + CTP
Outputs: CDP-Cho + PPi
Takes place in: cytosol
Catalysed by: choline-phosphate cytidylyltransferase, choline-phosphate cytidylyltransferase activity (EC 2.7.7.15)
Where:
  ChoP = phosphocholine
  CDP-Cho = CDP-choline
  choline-phosphate cytidylyltransferase = any of Aco006595.1.path1, Aco017001.1.path1, Aco015987.1.path1
Follows, from another pathway: Choline biosynthesis I
Followed by: step 2

2. CDP-choline+1,2-diacylglycerol->phosphatidylcholine+CMP
Inputs: DAG + CDP-Cho
Outputs: PC + CMP
Takes place in: cytosol
Catalysed by: Homologues of Diacylglycerol cholinephosphotransferase, diacylglycerol cholinephosphotransferase activity (EC 2.7.8.2)
Where:
  DAG = 1,2-diacyl-sn-glycerol
  PC = 1,2-diacyl-sn-glycero-3-phosphocholine
  CMP = cytidine 5'-monophosphate(2-)
  Homologues of Diacylglycerol cholinephosphotransferase = any of Aco025397.1.path1, Aco009167.1.path1
Followed by: step 3

3. phosphatidylcholine+H2O->choline+1,2-diacylglycerol-3-phosphate
Inputs: PC [cytosol] + H2O
Outputs: PA [cytosol] + Cho [cytosol]
Catalysed by: phospholipase D [cytosol], D-type glycerophospholipase activity (EC 3.1.4.4)
Where:
  PA = phosphatidate(2-)
  Cho = choline
  phospholipase D = any of Aco013079.1.path1, LOC109713992, LOC109717770, LOC109709684, LOC109728380, Homologues of phospholipase D
  Homologues of phospholipase D = any of LOC109710663, Aco009741.1.path1

Members (12): Aco006595.1.path1, Aco009167.1.path1, Aco009741.1.path1, Aco013079.1.path1, Aco015987.1.path1, Aco017001.1.path1, Aco025397.1.path1, LOC109709684, LOC109710663, LOC109713992, LOC109717770, LOC109728380